Organism: Brevibacterium aurantiacum SMQ-1335, genome GCF_001729525.1 (Actinomycetota); 3 of 3 orthologous groups of one pathway present.

- LipA, Lipoate synthase (COG0320; EC 2.8.1.8): BLSMQ_RS09865 (WP_009884659.1, 350 aa)
  [[Fe-S] cluster scaffold protein carrying a second [4Fe-4S](2+) cluster] + N(6)-octanoyl-L-lysyl-[protein] + 2 oxidized [2Fe-2S]-[ferredoxin] + 2 S-adenosyl-L-methionine + 4 H(+) = [[Fe-S] cluster scaffold protein] + N(6)-[(R)-dihydrolipoyl]-L-lysyl-[protein] + 4 Fe(3+) + 2 hydrogen sulfide + 2 5'-deoxyadenosine + 2 L-methionine + 2 reduced [2Fe-2S]-[ferredoxin]
- LipB, Lipoate-protein ligase B (COG0321; EC 2.3.1.181): BLSMQ_RS09870 (WP_069600139.1, 212 aa)
  octanoyl-[ACP] + L-lysyl-[protein] = N(6)-octanoyl-L-lysyl-[protein] + holo-[ACP] + H(+)
- LplA, Lipoate-protein ligase A (COG0095; EC 6.3.1.20): BLSMQ_RS04695 (WP_069599649.1, 244 aa), BLSMQ_RS13290 (WP_009882616.1, 362 aa)
  L-lysyl-[lipoyl-carrier protein] + (R)-lipoate + ATP = N(6)-[(R)-lipoyl]-L-lysyl-[lipoyl-carrier protein] + AMP + diphosphate + H(+)

Pathway or system: Lipoate biosynthesis.
